One subsystem of Lactobacillus plantarum subsp. argentoratensis DSM 16365 (Tjmoutinho/Lactobacillus), a genome-scale metabolic model of Lactiplantibacillus argentoratensis DSM 16365: 16 reactions and 16 genes.
The model file names no subsystems; reactions are grouped by the subsystem or pathway that their identifiers have in BiGG, VMH, KEGG or MetaCyc, so a group may be only a fragment of its pathway.

1. ATP:shikimate 3-phosphotransferase, EC 2.7.1.71
   ATP + Shikimate ⇌ ADP + H+ + 3-phosphoshikimate  (cytosol)
   Genes: 1423831_._3_._peg_._359

2. Phosphoenolpyruvate:3-phosphoshikimate 5-O-(1-carboxyvinyl)-transferase, EC 2.5.1.19
   Phosphoenolpyruvate + 3-phosphoshikimate → Phosphate + 5-O--1-Carboxyvinyl-3-phosphoshikimate  (cytosol)

3. 5-O-(1-Carboxyvinyl)-3-phosphoshikimate phosphate-lyase (chorismate-forming), EC 4.2.3.5
   5-O--1-Carboxyvinyl-3-phosphoshikimate → Phosphate + Chorismate  (cytosol)
   Genes: 1423831_._3_._peg_._363

4. Chorismate pyruvate-lyase (amino-accepting), EC 4.1.3.27
   L-Glutamine + Chorismate → Pyruvate + L-Glutamate + H+ + Anthranilate  (cytosol)
   Genes: 1423831_._3_._peg_._135

5. N-(5-Phospho-D-ribosyl)anthranilate:pyrophosphate phosphoribosyl-transferase, EC 2.4.2.18
   Anthranilate + PRPP → PPi + H+ + N-5-phosphoribosyl-anthranilate  (cytosol)
   Genes: 1423831_._3_._peg_._137

6. N-(5-Phospho-beta-D-ribosyl)anthranilate ketol-isomerase, EC 5.3.1.24
   N-5-phosphoribosyl-anthranilate ⇌ 1-(2-carboxyphenylamino)-1-deoxyribulose 5-phosphate  (cytosol)
   Genes: 1423831_._3_._peg_._139

7. 1-(2-Carboxyphenylamino)-1-deoxy-D-ribulose-5-phosphate carboxy-lyase(cyclizing), EC 4.1.1.48
   H+ + 1-(2-carboxyphenylamino)-1-deoxyribulose 5-phosphate → H2O + CO2 + Indoleglycerol phosphate  (cytosol)
   Genes: 1423831_._3_._peg_._138

8. (1S,2R)-1-C-(indol-3-yl)glycerol 3-phosphate D-glyceraldehyde-3-phosphate-lyase, EC 4.1.2.8, 4.2.1.20
   Indoleglycerol phosphate ⇌ Glyceraldehyde3-phosphate + indol  (cytosol)
   Genes: (1423831_._3_._peg_._141 or 1423831_._3_._peg_._3152) and 1423831_._3_._peg_._140

9. L-serine hydro-lyase (adding indole; L-tryptophan-forming), EC 4.2.1.122, 4.2.1.20
   L-Serine + indol → H2O + L-Tryptophan  (cytosol)
   Genes: (1423831_._3_._peg_._141 or 1423831_._3_._peg_._3152) and 1423831_._3_._peg_._140

10. chorismate pyruvate-lyase (amino-accepting; anthranilate-forming), EC 4.1.3.27
   NH3 + Chorismate → H2O + Pyruvate + H+ + Anthranilate  (cytosol)
   Genes: 1423831_._3_._peg_._135

11. Prephenate:NAD+ oxidoreductase(decarboxylating), EC 1.3.1.12
   NAD + Prephenate → NADH + CO2 + p-hydroxyphenylpyruvate  (cytosol)
   Genes: 1423831_._3_._peg_._360

12. Prephenate:NADP+ oxidoreductase(decarboxylating), EC 1.3.1.13
   NADP + Prephenate → NADPH + CO2 + p-hydroxyphenylpyruvate  (cytosol)
   Genes: 1423831_._3_._peg_._360

13. Shikimate:NADP+ 3-oxidoreductase, EC 1.1.1.25, 1.1.1.282
   NADP + Shikimate ⇌ NADPH + H+ + 3-Dehydroshikimate  (cytosol)
   Genes: 1423831_._3_._peg_._2566 or 1423831_._3_._peg_._2569 or 1423831_._3_._peg_._2570

14. Phosphoenolpyruvate:D-erythrose-4-phosphate C-(1-carboxyvinyl)transferase (phosphate hydrolysing, 2-carboxy-2-oxoethyl-forming), EC 2.5.1.54, 4.1.2.15
   H2O + Phosphoenolpyruvate + D-Erythrose4-phosphate → Phosphate + DAHP  (cytosol)
   Genes: 1423831_._3_._peg_._2064

15. 2-Dehydro-3-deoxy-D-arabino-heptonate 7-phosphate phosphate-lyase (cyclyzing), EC 4.2.3.4
   DAHP → Phosphate + 5-Dehydroquinate  (cytosol)
   Genes: 1423831_._3_._peg_._2065

16. 3-Dehydroquinate hydro-lyase, EC 4.2.1.10
   5-Dehydroquinate → H2O + 3-Dehydroshikimate  (cytosol)
   Genes: 1423831_._3_._peg_._2565

Subsystem: Phenylalanine, tyrosine and tryptophan biosynthesis